# alpha-Linolenic acid metabolism - Azospirillum brasilense Az39
KEGG pathway abq00592
Organism: Azospirillum brasilense Az39 (Prokaryotes > Bacteria > Alphaproteobacteria > Azospirillum)
Genes are placed on KEGG's reference pathway by orthology. The organism may not use every step.
Class: Metabolism > Lipid metabolism

Reactions:
3-Oxo-OPC8-CoA => OPC6-CoA. OPC6-CoA + Acetyl-CoA <=> CoA + 3-Oxo-OPC8-CoA (R07891, EC 2.3.1.16). Catalysed by acetyl-CoA acyltransferase: ABAZ39_22210.
3-Oxo-OPC6-CoA => OPC4-CoA. OPC4-CoA + Acetyl-CoA <=> CoA + 3-Oxo-OPC6-CoA (R07895, EC 2.3.1.16). Catalysed by acetyl-CoA acyltransferase: ABAZ39_22210.
3-Oxo-OPC4-CoA => (+)-7-Isojasmonic acid CoA. (+)-7-Isojasmonic acid CoA + Acetyl-CoA <=> CoA + 3-Oxo-OPC4-CoA (R07899, EC 2.3.1.16). Catalysed by acetyl-CoA acyltransferase: ABAZ39_22210.

Compounds on the reference map, across all species:
Phosphatidylcholine; (9S,13S,15Z)-12-Oxophyto-10,15-dienoate; (9Z,15Z)-(13S)-12,13-Epoxyoctadeca-9,11,15-trienoic acid; (9S,13S,15Z)-12-Oxo-10,11-dihydrophyto-15-enoate; 13(S)-HPOT; (9Z,12Z,15Z)-Octadecatrienoic acid; (-)-Jasmonic acid; 3-Hexenol; Methyl jasmonate; Stearidonic acid; Traumatic acid; Traumatin; 3-Hexenal; 12-Oxo-9(Z)-dodecenoic acid; 13(S)-HOT; (+)-7-Isojasmonic acid; (+)-7-Isomethyljasmonate; Etherolenic acid; Colnelenic acid; 9(S)-HPOT; 9-Oxononanoic acid; 3,6-Nonadienal; 9,10-EOT; 10-OPDA; 9(S)-HOT; OPC8-CoA; trans-2-Enoyl-OPC8-CoA; 3-Oxo-OPC8-CoA; OPC6-CoA; trans-2-Enoyl-OPC6-CoA; 3-Oxo-OPC6-CoA; OPC4-CoA; trans-2-Enoyl-OPC4-CoA; 3-Oxo-OPC4-CoA; (+)-7-Isojasmonic acid CoA; 2(R)-HPOT; 2(R)-HOT; Heptadecatrienal; Norlinolenic acid; Volicitin; 17-Hydroxylinolenic acid; (3Z)-Hex-3-en-1-yl acetate; 9-Hydroxy-12-oxo-10(E),15(Z)-octadecadienoic acid; 9-Hydroxy-12-oxo-15(Z)-octadecenoic acid
